Organism: Streptococcus mutans GS-5, genome GCF_000271865.1 (Bacilli); 6 of 7 orthologous groups of one pathway present.

- PncA, Ureidoacrylate amidohydrolase (COG1335; EC 3.5.1.110): SMUGS5_RS01405 (WP_002265790.1, 156 aa), SMUGS5_RS08260 (WP_002263473.1, 183 aa)
  (1) (Z)-3-ureidoacrylate + H2O + H(+) = (Z)-3-aminoacrylate + NH4(+) + CO2. (2) (Z)-2-methylureidoacrylate + H2O + H(+) = (Z)-2-methylaminoacrylate + NH4(+) + CO2
- RidA, Enamine deaminase RidA (COG0251; EC 3.5.99.10): SMUGS5_RS05915 (WP_002263719.1, 125 aa)
  (1) 2-iminobutanoate + H2O = 2-oxobutanoate + NH4(+). (2) 2-iminopropanoate + H2O = pyruvate + NH4(+)
- NfnB, Malonic semialdehyde reductase (COG0778; EC 1.1.1.298): SMUGS5_RS01510 (WP_002267310.1, 204 aa), SMUGS5_RS05575 (WP_002264093.1, 200 aa), SMUGS5_RS07220 (WP_002266623.1, 221 aa)
  3-hydroxypropanoate + NADP(+) = 3-oxopropanoate + NADPH + H(+)
- YdfG, 3-hydroxy acid dehydrogenase (COG4221; 1.1.1.298;EC 1.1.1.381): SMUGS5_RS04645 (WP_002282532.1, 251 aa)
  3-hydroxypropanoate + NADP(+) = 3-oxopropanoate + NADPH + H(+); L-allo-threonine + NADP(+) = aminoacetone + CO2 + NADPH
- RutF, NADH-flavin reductase (COG1853; EC 1.5.1.42): SMUGS5_RS08035 (WP_002264373.1, 193 aa)
  FMNH2 + NAD(+) = FMN + NADH + 2 H(+)
- UraA, Xanthine/uracil permease (COG2233): SMUGS5_RS03880 (WP_002297202.1, 421 aa)
Not found in this genome: SsuD (COG2141)

Pathway or system: Pyrimidine degradation.
